# Protein homeostasis > ubiquitin-proteasome system > 26S proteasome > 19S regulatory particle > ATPase components > regulatory component RPT1

Organism: Zea mays
Source: MapMan bin assignment (PLAZA 5.0)

Genes assigned to this bin (2):
- LOC100272769 (uncharacterized LOC100272769)
- LOC100274064 (uncharacterized LOC100274064)

Identifier: 19.2.5.2.1.1
Parent bin: Protein homeostasis > ubiquitin-proteasome system > 26S proteasome > 19S regulatory particle > ATPase components
